A KEGG organism pathway
Organism: Pseudoglutamicibacter albus (Prokaryotes > Bacteria > Actinomycetota > Pseudoglutamicibacter)
The steps and any description are KEGG's general ones. This genome's genes are matched to them by orthology.
Only part of this genome's gene assignments is listed here.

[Reactions]
UDP-N-acetyl-alpha-D-glucosamine => UDP-N-acetyl-3-(1-carboxyvinyl)-D-glucosamine. Phosphoenolpyruvate + UDP-N-acetyl-alpha-D-glucosamine <=> UDP-N-acetyl-3-(1-carboxyvinyl)-D-glucosamine + Orthophosphate (R00660, EC 2.5.1.7). Catalysed by UDP-N-acetylglucosamine 1-carboxyvinyltransferase: murA (CJ193_009495).
UDP-N-acetylmuramate => UDP-N-acetylmuramoyl-L-alanine. ATP + UDP-N-acetylmuramate + L-Alanine <=> ADP + Orthophosphate + UDP-N-acetylmuramoyl-L-alanine (R03193, EC 6.3.2.8). Catalysed by UDP-N-acetylmuramate--alanine ligase: murC (CJ193_008580).
UDP-N-acetylmuramoyl-L-alanine => UDP-N-acetylmuramoyl-L-alanyl-D-glutamate. ATP + UDP-N-acetylmuramoyl-L-alanine + D-Glutamate <=> ADP + Orthophosphate + UDP-N-acetylmuramoyl-L-alanyl-D-glutamate (R02783, EC 6.3.2.9). Catalysed by UDP-N-acetylmuramoylalanine--D-glutamate ligase: murD (CJ193_008565).
UDP-N-acetylmuramoyl-L-alanyl-gamma-D-glutamyl-L-lysine + D-Alanyl-D-alanine => UDPMurNAc(oyl-L-Ala-D-gamma-Glu-L-Lys-D-Ala-D-Ala). ATP + UDP-N-acetylmuramoyl-L-alanyl-gamma-D-glutamyl-L-lysine + D-Alanyl-D-alanine <=> ADP + Orthophosphate + UDPMurNAc(oyl-L-Ala-D-gamma-Glu-L-Lys-D-Ala-D-Ala) (R04573, EC 6.3.2.10). Catalysed by UDP-N-acetylmuramoyl-tripeptide--D-alanyl-D-alanine ligase: murF (CJ193_008555).
UDPMurNAc(oyl-L-Ala-D-gamma-Glu-L-Lys-D-Ala-D-Ala) + di-trans,poly-cis-Undecaprenyl phosphate => MurAc(oyl-L-Ala-D-gamma-Glu-L-Lys-D-Ala-D-Ala)-diphospho-undecaprenol. UDPMurNAc(oyl-L-Ala-D-gamma-Glu-L-Lys-D-Ala-D-Ala) + di-trans,poly-cis-Undecaprenyl phosphate <=> UMP + MurAc(oyl-L-Ala-D-gamma-Glu-L-Lys-D-Ala-D-Ala)-diphospho-undecaprenol (R05629, EC 2.7.8.13). Catalysed by phospho-N-acetylmuramoyl-pentapeptide-transferase: mraY (CJ193_008560).
MurAc(oyl-L-Ala-D-gamma-Glu-L-Lys-D-Ala-D-Ala)-diphospho-undecaprenol => Undecaprenyl-diphospho-N-acetylmuramoyl-(N-acetylglucosamine)-L-alanyl-gamma-D-glutamyl-L-lysyl-D-alanyl-D-alanine. MurAc(oyl-L-Ala-D-gamma-Glu-L-Lys-D-Ala-D-Ala)-diphospho-undecaprenol + UDP-N-acetyl-alpha-D-glucosamine <=> Undecaprenyl-diphospho-N-acetylmuramoyl-(N-acetylglucosamine)-L-alanyl-gamma-D-glutamyl-L-lysyl-D-alanyl-D-alanine + UDP (R05662, EC 2.4.1.227). Catalysed by UDP-N-acetylglucosamine--N-acetylmuramyl-(pentapeptide) pyrophosphoryl-undecaprenol N-acetylglucosamine transferase: murG (CJ193_008575).
Undecaprenyl-diphospho-N-acetylmuramoyl-(N-acetylglucosamine)-L-alanyl-gamma-D-glutamyl-L-lysyl-D-alanyl-D-alanine => Undecaprenyl-diphospho-N-acetylmuramoyl-(N-acetylglucosamine)-L-alanyl-D-isoglutaminyl-L-lysyl-D-alanyl-D-alanine. ATP + Undecaprenyl-diphospho-N-acetylmuramoyl-(N-acetylglucosamine)-L-alanyl-gamma-D-glutamyl-L-lysyl-D-alanyl-D-alanine + Ammonia <=> ADP + Orthophosphate + Undecaprenyl-diphospho-N-acetylmuramoyl-(N-acetylglucosamine)-L-alanyl-D-isoglutaminyl-L-lysyl-D-alanyl-D-alanine (R05030, EC 6.3.5.13). Catalysed by lipid II isoglutaminyl synthase (glutamine-hydrolysing): CJ193_002725.
UDP-N-acetylmuramoyl-L-alanyl-gamma-D-glutamyl-meso-2,6-diaminopimelate + D-Alanyl-D-alanine => UDP-N-acetylmuramoyl-L-alanyl-D-glutamyl-6-carboxy-L-lysyl-D-alanyl-D-alanine. ATP + UDP-N-acetylmuramoyl-L-alanyl-gamma-D-glutamyl-meso-2,6-diaminopimelate + D-Alanyl-D-alanine <=> ADP + Orthophosphate + UDP-N-acetylmuramoyl-L-alanyl-D-glutamyl-6-carboxy-L-lysyl-D-alanyl-D-alanine (R04617, EC 6.3.2.10). Catalysed by UDP-N-acetylmuramoyl-tripeptide--D-alanyl-D-alanine ligase: murF.
UDP-N-acetylmuramoyl-L-alanyl-D-glutamyl-6-carboxy-L-lysyl-D-alanyl-D-alanine + di-trans,poly-cis-Undecaprenyl phosphate => Undecaprenyl-diphospho-N-acetylmuramoyl-L-alanyl-D-glutamyl-meso-2,6-diaminopimeloyl-D-alanyl-D-alanine. UDP-N-acetylmuramoyl-L-alanyl-D-glutamyl-6-carboxy-L-lysyl-D-alanyl-D-alanine + di-trans,poly-cis-Undecaprenyl phosphate <=> UMP + Undecaprenyl-diphospho-N-acetylmuramoyl-L-alanyl-D-glutamyl-meso-2,6-diaminopimeloyl-D-alanyl-D-alanine (R05630, EC 2.7.8.13). Catalysed by phospho-N-acetylmuramoyl-pentapeptide-transferase: mraY.
Undecaprenyl-diphospho-N-acetylmuramoyl-L-alanyl-D-glutamyl-meso-2,6-diaminopimeloyl-D-alanyl-D-alanine => Undecaprenyl-diphospho-N-acetylmuramoyl-(N-acetylglucosamine)-L-alanyl-D-glutamyl-meso-2,6-diaminopimeloyl-D-alanyl-D-alanine. Undecaprenyl-diphospho-N-acetylmuramoyl-L-alanyl-D-glutamyl-meso-2,6-diaminopimeloyl-D-alanyl-D-alanine + UDP-N-acetyl-alpha-D-glucosamine <=> Undecaprenyl-diphospho-N-acetylmuramoyl-(N-acetylglucosamine)-L-alanyl-D-glutamyl-meso-2,6-diaminopimeloyl-D-alanyl-D-alanine + UDP (R05032, EC 2.4.1.227). Catalysed by UDP-N-acetylglucosamine--N-acetylmuramyl-(pentapeptide) pyrophosphoryl-undecaprenol N-acetylglucosamine transferase: murG.
di-trans,poly-cis-Undecaprenyl diphosphate => di-trans,poly-cis-Undecaprenyl phosphate. di-trans,poly-cis-Undecaprenyl diphosphate + H2O <=> di-trans,poly-cis-Undecaprenyl phosphate + Orthophosphate (R05627, EC 3.6.1.27). Catalysed by undecaprenyl-diphosphatase: CJ193_001120.

[Other genes on the map]
CJ193_005245: FtsW\/RodA\/SpoVE family cell cycle protein [K03588; EC 2.4.99.28]
ftsW (CJ193_008570): putative lipid II flippase FtsW [K03588; EC 2.4.99.28]

The pathway described above: Peptidoglycan biosynthesis - Pseudoglutamicibacter albus
KEGG pathway palu00550
Class: Metabolism > Glycan biosynthesis and metabolism
